Organism: Paragemmobacter straminiformis. Proteins placed by automatic annotation (unreviewed entries).

Sub-pathway: UDP from UMP (UMPK route)
Step 1 of 1: UMP kinase (EC 2.7.4.22). Genes: pyrH (H7F16_07250, A0A842I6M9)
  UMP + ATP = UDP + ADP [RHEA:24400]

Sub-pathway: CTP from UDP
Step 2 of 2: CTP synthase (glutamine hydrolyzing) (EC 6.3.4.2). Genes: pyrG (H7F16_00455, A0A842I288)
  UTP + L-glutamine + ATP + H2O = CTP + L-glutamate + ADP + phosphate + 2 H(+) [RHEA:26426]
  L-glutamine + H2O = L-glutamate + NH4(+) [RHEA:15889]
  UTP + NH4(+) + ATP = CTP + ADP + phosphate + 2 H(+) [RHEA:16597]

Pathway: CTP biosynthesis via de novo pathway (pyrimidine metabolism) in Paragemmobacter straminiformis.
